A KEGG organism pathway
Organism: Vreelandella sp. SM1641 (Prokaryotes > Bacteria > other Gammaproteobacteria > Vreelandella)
Genes are placed on KEGG's reference pathway by orthology. The organism may not use every step.

Reaction sequence 1
1) Acetyl-CoA + Oxaloacetate <=> Citrate. Citrate + CoA <=> Acetyl-CoA + H2O + Oxaloacetate (R00351, EC 2.3.3.1, 2.3.3.5). Catalysed by citrate synthase: gltA (V8F66_05845); 2-methylcitrate synthase: prpC (V8F66_07430).
2) Citrate <=> cis-Aconitate. Citrate <=> cis-Aconitate + H2O (R01325, EC 4.2.1.3). Catalysed by aconitate hydratase 2 / 2-methylisocitrate dehydratase: acnB (V8F66_11700); aconitate hydratase A / 2-methylisocitrate dehydratase: acnA (V8F66_17515).
3) cis-Aconitate <=> Isocitrate. Isocitrate <=> cis-Aconitate + H2O (R01900, EC 4.2.1.3). Catalysed by aconitate hydratase 2 / 2-methylisocitrate dehydratase: acnB; aconitate hydratase A / 2-methylisocitrate dehydratase: acnA.
4) Isocitrate => Glyoxylate. Isocitrate <=> Succinate + Glyoxylate (R00479, EC 4.1.3.1). Catalysed by isocitrate/methylisocitrate lyase: V8F66_06115.
5) Acetyl-CoA + Glyoxylate <=> (S)-Malate. (S)-Malate + CoA <=> Acetyl-CoA + H2O + Glyoxylate (R00472, EC 2.3.3.9). Catalysed by malate synthase: V8F66_20415.
6) (S)-Malate <=> Oxaloacetate. (S)-Malate + NAD+ <=> Oxaloacetate + NADH + H+ (R00342, EC 1.1.1.37). Catalysed by malate dehydrogenase: V8F66_17310.

Reaction sequence 2 (genes listed for only part of it)
1) D-Ribulose 1,5-bisphosphate => 2-Phosphoglycolate + 3-Phospho-D-glycerate. Reaction R03140. No gene is listed for this step.
2) 2-Phosphoglycolate => Glycolate. 2-Phosphoglycolate + H2O <=> Glycolate + Orthophosphate (R01334, EC 3.1.3.18). Catalysed by phosphoglycolate phosphatase: V8F66_07340, V8F66_08580.
3) Glycolate + Oxygen <=> Glyoxylate + Hydrogen peroxide (R00475, EC 1.1.3.15). Catalysed by glycolate dehydrogenase FAD-linked subunit: glcD (V8F66_16480); glycolate dehydrogenase FAD-binding subunit: glcE (V8F66_16485); glycolate dehydrogenase iron-sulfur subunit: glcF (V8F66_16490).
4) Hydrogen peroxide => Oxygen. 2 Hydrogen peroxide <=> Oxygen + 2 H2O (R00009, EC 1.11.1.6). Catalysed by catalase: V8F66_05780.
5) From the product of step 3: Glyoxylate + L-Glutamate => 2-Oxoglutarate + Glycine. Glycine + 2-Oxoglutarate <=> Glyoxylate + L-Glutamate (R00372, EC 2.6.1.44). Catalysed by alanine-glyoxylate transaminase / serine-glyoxylate transaminase / serine-pyruvate transaminase: V8F66_16435.
* Alternative to step 5: Glyoxylate => Glycine. L-Alanine + Glyoxylate <=> Pyruvate + Glycine (R00369, EC 2.6.1.44). Catalysed by alanine-glyoxylate transaminase / serine-glyoxylate transaminase / serine-pyruvate transaminase: V8F66_16435.
6) Glycine => L-Serine. 5,10-Methylenetetrahydrofolate + Glycine + H2O <=> Tetrahydrofolate + L-Serine (R00945, EC 2.1.2.1). Catalysed by glycine hydroxymethyltransferase: glyA (V8F66_06580), glyA (V8F66_19405).
7) L-Serine + Glyoxylate <=> Hydroxypyruvate + Glycine (R00588, EC 2.6.1.45). Catalysed by alanine-glyoxylate transaminase / serine-glyoxylate transaminase / serine-pyruvate transaminase: V8F66_16435.
8) Hydroxypyruvate => D-Glycerate. D-Glycerate + NAD+ <=> Hydroxypyruvate + NADH + H+ (R01388, EC 1.1.1.29, 1.1.1.81). Catalysed by glycerate dehydrogenase: V8F66_10640; glyoxylate/hydroxypyruvate reductase: V8F66_00380, V8F66_14250, V8F66_16035. Alternatively: D-Glycerate + NADP+ <=> Hydroxypyruvate + NADPH + H+ (R01392, EC 1.1.1.79, 1.1.1.81). Catalysed by glyoxylate/hydroxypyruvate reductase: V8F66_00380, V8F66_14250, V8F66_16035.
9) D-Glycerate => 3-Phospho-D-glycerate. Reaction R01514. No gene is listed for this step.
10) From the product of step 7: Glycine => Ammonia. Glycine + Tetrahydrofolate + NAD+ <=> 5,10-Methylenetetrahydrofolate + Ammonia + CO2 + NADH + H+ (R01221, EC 1.4.1.27). Catalysed by glycine cleavage system P protein (glycine dehydrogenase): gcvP (V8F66_10450); dihydrolipoyl dehydrogenase: lpdA (V8F66_05880), V8F66_10995; glycine cleavage system T protein (aminomethyltransferase): gcvT (V8F66_10465); glycine cleavage system H protein: gcvH (V8F66_10455).

Further reactions
* Acetyl-CoA => Acetoacetyl-CoA. 2 Acetyl-CoA <=> CoA + Acetoacetyl-CoA (R00238, EC 2.3.1.9). Catalysed by acetyl-CoA C-acetyltransferase: V8F66_01625, V8F66_13190, V8F66_21120, V8F66_22420.
* Acetoacetyl-CoA => (R)-3-Hydroxybutanoyl-CoA. (R)-3-Hydroxybutanoyl-CoA + NADP+ <=> Acetoacetyl-CoA + NADPH + H+ (R01977, EC 1.1.1.36). Catalysed by acetoacetyl-CoA reductase: phbB (V8F66_02155), phbB (V8F66_05190).
* Formate <=> CO2. Formate + NAD+ <=> H+ + CO2 + NADH (R00519, EC 1.17.1.9). Catalysed by formate dehydrogenase major subunit: fdhF (V8F66_01070), V8F66_18290, fdhF (V8F66_19455), fdhF (V8F66_22990); formate dehydrogenase iron-sulfur subunit: fdh3B (V8F66_18285); formate dehydrogenase subunit gamma: V8F66_18280; formate dehydrogenase beta subunit: V8F66_19460.
* Glycolate <=> Glyoxylate. Glycolate + NADP+ <=> Glyoxylate + NADPH + H+ (R00465, EC 1.1.1.79). Catalysed by glyoxylate/hydroxypyruvate reductase: V8F66_00380, V8F66_14250, V8F66_16035.
* Glycolate => Glyoxylate. Glycolate + Acceptor <=> Glyoxylate + Reduced acceptor (R00476, EC 1.1.99.14). Catalysed by glycolate dehydrogenase FAD-linked subunit: glcD; glycolate dehydrogenase FAD-binding subunit: glcE; glycolate dehydrogenase iron-sulfur subunit: glcF.
* Glycolate <=> Glyoxylate. Glycolate + NAD+ <=> Glyoxylate + NADH + H+ (R00717, EC 1.1.1.29). Catalysed by glycerate dehydrogenase: V8F66_10640.
* L-Glutamate => L-Glutamine. ATP + L-Glutamate + Ammonia <=> ADP + Orthophosphate + L-Glutamine (R00253, EC 6.3.1.2). Catalysed by glutamine synthetase: glnA (V8F66_01015).
* D-Glycerate <=> 2-Hydroxy-3-oxopropanoate. D-Glycerate + NAD+ <=> 2-Hydroxy-3-oxopropanoate + NADH + H+ (R01745, EC 1.1.1.60). Catalysed by 2-hydroxy-3-oxopropionate reductase: V8F66_10390.
* D-Glycerate <=> 2-Hydroxy-3-oxopropanoate. D-Glycerate + NADP+ <=> 2-Hydroxy-3-oxopropanoate + NADPH + H+ (R01747, EC 1.1.1.60). Catalysed by 2-hydroxy-3-oxopropionate reductase: V8F66_10390.
* D-Glycerate => 2-Phospho-D-glycerate. D-Glycerate + ATP <=> 2-Phospho-D-glycerate + ADP (R08572, EC 2.7.1.165). Catalysed by glycerate 2-kinase: V8F66_15135, V8F66_17040.
* Acetate => Acetyl-CoA. ATP + Acetate + CoA <=> AMP + Diphosphate + Acetyl-CoA (R00235, EC 6.2.1.1). Catalysed by acetyl-CoA synthetase: V8F66_13180, acs (V8F66_16630).
* 4-Hydroxy-2-oxoglutarate <=> Pyruvate + Glyoxylate (R00470, EC 4.1.3.42). Catalysed by 2-dehydro-3-deoxyphosphogluconate aldolase / (4S)-4-hydroxy-2-oxoglutarate aldolase: V8F66_12665.
* N-Formylderivatives => Formate. Formamide + H2O <=> Formate + Ammonia (R00524, EC 3.5.1.49). Catalysed by formamidase: fmdA (V8F66_20190).
* N-Formylderivatives => Formate. N-Formyl-L-glutamate + H2O <=> Formate + L-Glutamate (R00525, EC 3.5.1.68). Catalysed by N-formylglutamate deformylase: hutG (V8F66_07290).
* N-Formylderivatives => Formate. 10-Formyltetrahydrofolate + H2O <=> Formate + Tetrahydrofolate (R00944, EC 3.5.1.10). Catalysed by formyltetrahydrofolate deformylase: purU (V8F66_11760), purU (V8F66_19380).
* meso-Tartaric acid <=> 2-Hydroxy-3-oxosuccinate. meso-Tartaric acid + NAD+ <=> 2-Hydroxy-3-oxosuccinate + NADH + H+ (R02545, EC 1.1.1.93). Catalysed by tartrate dehydrogenase/decarboxylase / D-malate dehydrogenase: V8F66_13870, V8F66_15140.
* (R,R)-Tartaric acid <=> 2-Hydroxy-3-oxosuccinate. (R,R)-Tartaric acid + NAD+ <=> 2-Hydroxy-3-oxosuccinate + NADH + H+ (R06180, EC 1.1.1.93). Catalysed by tartrate dehydrogenase/decarboxylase / D-malate dehydrogenase: V8F66_13870, V8F66_15140.

This pathway is Glyoxylate and dicarboxylate metabolism - Vreelandella sp. SM1641.
KEGG pathway vrs00630
Class: Metabolism > Carbohydrate metabolism

Modules complete in this genome
* Glyoxylate cycle (M00012)
* Glycine cleavage system (M00621)
